Upstream protein: Grp
Organism: Mus musculus (translated from human by orthology)
Modification: phosphorylation
Evidence: text mining, prediction, high-throughput screens or automatic expansion of pathway diagrams; not curated as such by hand; the effect may be indirect
Protein name: Gastrin-releasing peptide

Proteins and sites reported downstream:
- Egfr: Tyr1092 [REACH; PMID 21712056]
- Ets1: Thr38 [REACH; PMID 17401458]